# RNA processing > RNA surveillance > exosome complex > EXO9 core complex > component RRP43

Organism: Eragrostis curvula
Source: MapMan bin assignment (PLAZA 5.0)

Genes assigned to this bin (2):
- EJB05_28208
- EJB05_28218

Identifier: 16.4.1.1.4
Parent bin: RNA processing > RNA surveillance > exosome complex > EXO9 core complex
